nonaprenyl diphosphate biosynthesis I

Organism: Phaseolus vulgaris
Source: CommonbeanCyc enzyme list, placed on PMN pathways by enzyme name (computationally predicted pathway/genome database)

Reaction steps:
1. geranyl diphosphate + 7 3-methylbut-3-en-1-yl diphosphate => all-trans-nonaprenyl diphosphate + 7 diphosphate (EC 2.5.1.84; TRANS-OCTAPRENYLTRANSTRANSFERASE-RXN)
   enzyme: solanesyl diphosphate synthase, encoded by Phvul.002G108500, Phvul.005G064200

Genes (2): Phvul.002G108500, Phvul.005G064200

Identifier: PWY-5805
Synonyms: solanesyl diphosphate biosynthesis; solanesyl pyrophosphate biosynthesis
Pathway class: All-trans Polyprenyl Diphosphate Biosynthesis
Part of: superpathway of plastoquinol biosynthesis
Linked pathways: all-trans-nonaprenyl diphosphate -> demethylmenaquinol-9 biosynthesis; all-trans-nonaprenyl diphosphate -> demethylmenaquinol-9 biosynthesis
Evidence in the reference record: experimental

Summary (from the reference record of this pathway):
Summary from MetaCyc: Isoprenoids are among the most diverse and widely distributed natural compounds. They include both essential products (sterols, quinones, prenylated proteins, chlorophylls) and secondary metabolites (plant terpenoids and hormones) [PMID 15024605]. In this pathway geranyl diphosphate and multiple units of isopentenyl diphosphate (IPP) undergo a series of polymerizations to form a polyisoprenoid chain of nine units, known as all-trans-nonaprenyl diphosphate or solanesyl diphosphate. The sequential addition of isoprenyl units to geranyl diphosphate is performed by polyprenyl diphosphate synthase enzymes such as the Rhodobacter capsulatus enzyme solanesyl diphosphate synthase. Isoprenoid units are added to a maximal length that is determined by the specific enzyme. Most organisms generate polyprenyl chains of predominantly one length. Once completed, the polyprenyl chain is incorporated into other molecules, such as quinones. On the other hand, the enzyme that attaches the polyprenyl chain to the quinone precursor molecule does not have a preference towards a particular length. Thus, the length of the polyprenyl chain in the mature quinone molecule is determined by the predominant polyprenyl diphosphate synthase enzyme of the organism. Quinones with nine isoprenyl units in the side chains are very common. They are the predominant form of plastoquinones, found in green plants and cyanobacteria, and are the major quinones in some large Gram-negative and Gram-positive genera, including the Pseudomonads and the Streptococci. For a review detailing the distribution of polyprenyl chain length in different bacteria, see [PMID 7022156]. Nine-isoprenyl quinones are also found in many animals, including the rat.
